S-adenosylmethioninamine biosynthesis in Thermovibrio ammonificans HB-1

Class: Amine and polyamine biosynthesis. Proteins placed by automatic annotation (unreviewed entries).

Sub-pathway: S-adenosylmethioninamine from S-adenosyl-L-methionine
Step 1 of 1: adenosylmethionine decarboxylase (EC 4.1.1.50). Genes: speH (Theam_0676, E8T660)
  S-adenosyl-L-methionine + H(+) = S-adenosyl 3-(methylsulfanyl)propylamine + CO2 [RHEA:15981]
